RNA biosynthesis > RNA polymerase II-dependent transcription > transcription initiation > TFIIe basal transcription factor heterodimer
Lupinus albus, MapMan bin assignment (PLAZA 5.0)

Identifier: 15.3.3.3
Parent bin: RNA biosynthesis > RNA polymerase II-dependent transcription > transcription initiation
Child terms with annotated genes: RNA biosynthesis > RNA polymerase II-dependent transcription > transcription initiation > TFIIe basal transcription factor heterodimer > subunit alpha (2); RNA biosynthesis > RNA polymerase II-dependent transcription > transcription initiation > TFIIe basal transcription factor heterodimer > subunit beta (3)

RNA biosynthesis > RNA polymerase II-dependent transcription > transcription initiation > TFIIe basal transcription factor heterodimer > subunit alpha (2):
- Lalb_Chr12g0197111
- Lalb_Chr12g0197531

RNA biosynthesis > RNA polymerase II-dependent transcription > transcription initiation > TFIIe basal transcription factor heterodimer > subunit beta (3):
Lalb_Chr16g0389821, Lalb_Chr16g0377171, Lalb_Chr09g0325531
